# Slc20a1
Organism: Mus musculus (translated from human by orthology)
Evidence: text mining, prediction, high-throughput screens or automatic expansion of pathway diagrams; not curated as such by hand
Identifier: Q61609
Protein name: Sodium-dependent phosphate transporter 1

Text-mined or predicted regulation:
Cdk2 (Cyclin-dependent kinase 2) acts on Slc20a1 [NetworKIN; PMID 17570479]
Gsk3b (Glycogen synthase kinase-3 beta) acts on Slc20a1 [NetworKIN; PMID 17570479]
Mapk14 (Mitogen-activated protein kinase 14) acts on Slc20a1 [NetworKIN; PMID 17570479]
Transcription factors without a cited paper, each regulates transcription of Slc20a1: Cebpa, Ctcf, E2f4, Egr1, Esr1, Ets1, Fos, Foxa1, Gata2, Hnf4a, Mitf, Stat1, Tfap2c, Tp53, Vdr, Znf263 [PAZAR, DoRothEA confidence D]; Mynn, Nfe2, Smad5, Usf2 [ReMap, DoRothEA confidence D]; Runx1 [ARACNe-GTEx, PAZAR, DoRothEA confidence D]
Phosphorylation at Ser273 by Gsk3b [KEA; PMID 17570479]; Mapk14 [KEA; PMID 17570479]